Organism: Pulveribacter suum. Proteins placed by automatic annotation (unreviewed entries).

Sub-pathway: L-tryptophan from chorismate
Step 1 of 5: anthranilate synthase (EC 4.1.3.27). Genes: trpE (C7H73_01560, A0A2P1NHH4)
  chorismate + L-glutamine = anthranilate + pyruvate + L-glutamate + H(+) [RHEA:21732]
Step 2 of 5: anthranilate phosphoribosyltransferase (EC 2.4.2.18). Genes: trpD (C7H73_01575, A0A2P1NHG6)
  N-(5-phospho-beta-D-ribosyl)anthranilate + diphosphate = 5-phospho-alpha-D-ribose 1-diphosphate + anthranilate [RHEA:11768]
Step 3 of 5: phosphoribosylanthranilate isomerase (EC 5.3.1.24). Genes: trpF (C7H73_06030, A0A2P1NJS2)
  N-(5-phospho-beta-D-ribosyl)anthranilate = 1-(2-carboxyphenylamino)-1-deoxy-D-ribulose 5-phosphate [RHEA:21540]
Step 4 of 5: indole-3-glycerol-phosphate synthase (EC 4.1.1.48). Genes: trpC (C7H73_01580, A0A2P1NHH5)
  1-(2-carboxyphenylamino)-1-deoxy-D-ribulose 5-phosphate + H(+) = (1S,2R)-1-C-(indol-3-yl)glycerol 3-phosphate + CO2 + H2O [RHEA:23476]
Step 5 of 5: tryptophan synthase (EC 4.2.1.20). Genes: trpA (C7H73_06020, A0A2P1NJL7), trpB (C7H73_06025, A0A2P1NJU0), trpB (C7H73_08935, A0A2P1NL58)
  (1S,2R)-1-C-(indol-3-yl)glycerol 3-phosphate + L-serine = D-glyceraldehyde 3-phosphate + L-tryptophan + H2O [RHEA:10532]

Pathway: L-tryptophan biosynthesis (amino-acid biosynthesis) in Pulveribacter suum.
